L-histidine biosynthesis in Halomonas aestuarii

Class: Amino-acid biosynthesis. Proteins placed by automatic annotation (unreviewed entries).

Sub-pathway: L-histidine from 5-phospho-alpha-D-ribose 1-diphosphate
Step 1 of 9: ATP phosphoribosyltransferase (EC 2.4.2.17). Genes: hisG (BOX17_01850, A0A1J0VCT1)
  1-(5-phospho-beta-D-ribosyl)-ATP + diphosphate = 5-phospho-alpha-D-ribose 1-diphosphate + ATP [RHEA:18473]
Step 2 of 9: phosphoribosyl-ATP diphosphatase (EC 3.6.1.31). Genes: hisE (BOX17_10095, A0A1J0VGV6)
  1-(5-phospho-beta-D-ribosyl)-ATP + H2O = 1-(5-phospho-beta-D-ribosyl)-5'-AMP + diphosphate + H(+) [RHEA:22828]
Step 3 of 9: phosphoribosyl-AMP cyclohydrolase (EC 3.5.4.19); phosphoribosyl-ATP diphosphatase (EC 3.6.1.31). Genes: hisI (BOX17_15455, A0A1J0VJM7)
  1-(5-phospho-beta-D-ribosyl)-5'-AMP + H2O = 1-(5-phospho-beta-D-ribosyl)-5-[(5-phospho-beta-D-ribosylamino)methylideneamino]imidazole-4-carboxamide [RHEA:20049]
  1-(5-phospho-beta-D-ribosyl)-ATP + H2O = 1-(5-phospho-beta-D-ribosyl)-5'-AMP + diphosphate + H(+) [RHEA:22828]
Step 4 of 9: 1-(5-phosphoribosyl)-5-[(5-phosphoribosylamino)methylideneamino]imidazole-4-carboxamide isomerase (EC 5.3.1.16). Genes: hisA (BOX17_06245, A0A1J0VF01)
  1-(5-phospho-beta-D-ribosyl)-5-[(5-phospho-beta-D-ribosylamino)methylideneamino]imidazole-4-carboxamide = 5-[(5-phospho-1-deoxy-D-ribulos-1-ylimino)methylamino]-1-(5-phospho-beta-D-ribosyl)imidazole-4-carboxamide [RHEA:15469]
Step 5 of 9: imidazole glycerol-phosphate synthase (EC 4.3.2.10). Genes: hisF (BOX17_06250, A0A1J0VEX4)
  5-[(5-phospho-1-deoxy-D-ribulos-1-ylimino)methylamino]-1-(5-phospho-beta-D-ribosyl)imidazole-4-carboxamide + L-glutamine = D-erythro-1-(imidazol-4-yl)glycerol 3-phosphate + 5-amino-1-(5-phospho-beta-D-ribosyl)imidazole-4-carboxamide + L-glutamate + H(+) [RHEA:24793]
Step 5 of 9: imidazole glycerol-phosphate synthase (EC 4.3.2.10); glutaminase (EC 3.5.1.2). Genes: hisH (BOX17_06240, A0A1J0VEY4)
  5-[(5-phospho-1-deoxy-D-ribulos-1-ylimino)methylamino]-1-(5-phospho-beta-D-ribosyl)imidazole-4-carboxamide + L-glutamine = D-erythro-1-(imidazol-4-yl)glycerol 3-phosphate + 5-amino-1-(5-phospho-beta-D-ribosyl)imidazole-4-carboxamide + L-glutamate + H(+) [RHEA:24793]
  L-glutamine + H2O = L-glutamate + NH4(+) [RHEA:15889]
Step 6 of 9: imidazoleglycerol-phosphate dehydratase (EC 4.2.1.19). Genes: hisB (BOX17_06235, A0A1J0VF07)
  D-erythro-1-(imidazol-4-yl)glycerol 3-phosphate = 3-(imidazol-4-yl)-2-oxopropyl phosphate + H2O [RHEA:11040]
Step 7 of 9: histidinol-phosphate transaminase (EC 2.6.1.9). Genes: hisC (BOX17_06295, A0A1J0VEZ9)
  L-histidinol phosphate + 2-oxoglutarate = 3-(imidazol-4-yl)-2-oxopropyl phosphate + L-glutamate [RHEA:23744]
Step 8 of 9: histidinol-phosphatase (EC 3.1.3.15); inositol-phosphate phosphatase (EC 3.1.3.25). Genes: BOX17_08770 (A0A1J0VG88)
  L-histidinol phosphate + H2O = L-histidinol + phosphate [RHEA:14465]
  a myo-inositol phosphate + H2O = myo-inositol + phosphate [RHEA:24056]
Step 9 of 9: histidinol dehydrogenase (EC 1.1.1.23). Genes: hisD (BOX17_01845, A0A1J0VCR2)
  L-histidinol + 2 NAD(+) + H2O = L-histidine + 2 NADH + 3 H(+) [RHEA:20641]

Not placed at a step:
Other members. Genes: hisZ (BOX17_03150, A0A1J0VDE0)
